Glycolysis in Apilactobacillus bombintestini

Class: Carbohydrate degradation. Proteins placed by automatic annotation (unreviewed entries).

Sub-pathway: D-glyceraldehyde 3-phosphate and glycerone phosphate from D-glucose
Step 2 of 4: glucose-6-phosphate isomerase (EC 5.3.1.9). Genes: pgi (D7I45_06125, A0A387ASY1)
  alpha-D-glucose 6-phosphate = beta-D-fructose 6-phosphate [RHEA:11816]

Sub-pathway: D-glyceraldehyde 3-phosphate from glycerone phosphate
Step 1 of 1: triose-phosphate isomerase (EC 5.3.1.1). Genes: tpiA (D7I45_04920, A0A387AVW8)
  D-glyceraldehyde 3-phosphate = dihydroxyacetone phosphate [RHEA:18585]

Sub-pathway: pyruvate from D-glyceraldehyde 3-phosphate
Step 2 of 5: phosphoglycerate kinase (EC 2.7.2.3). Genes: pgk (D7I45_04925, A0A387ASD4)
  (2R)-3-phosphoglycerate + ATP = (2R)-3-phospho-glyceroyl phosphate + ADP [RHEA:14801]
Step 3 of 5: phosphoglycerate mutase (2,3-diphosphoglycerate-dependent) (EC 5.4.2.11); phosphoglycerate mutase (2,3-diphosphoglycerate-independent) (EC 5.4.2.12). Genes: gpmA (D7I45_05240, A0A387ASH2), gpmA (D7I45_05630, A0A387AUG1)
  (2R)-2-phosphoglycerate = (2R)-3-phosphoglycerate [RHEA:15901]
Step 4 of 5: phosphopyruvate hydratase (EC 4.2.1.11). Genes: eno (D7I45_04915, A0A387AUG5)
  (2R)-2-phosphoglycerate = phosphoenolpyruvate + H2O [RHEA:10164]
Step 5 of 5: pyruvate kinase (EC 2.7.1.40). Genes: pyk (D7I45_03180, A0A387APD6)
  pyruvate + ATP = phosphoenolpyruvate + ADP + H(+) [RHEA:18157]
